Organism: Pedobacter lusitanus. Proteins placed by automatic annotation (unreviewed entries).

Sub-pathway: 7,8-dihydroneopterin triphosphate from GTP
Step 1 of 1: GTP cyclohydrolase I (EC 3.5.4.16). Genes: folE (TH53_16195, A0A0D0GG51)
  GTP + H2O = 7,8-dihydroneopterin 3'-triphosphate + formate + H(+) [RHEA:17473]

Pathway: 7,8-dihydroneopterin triphosphate biosynthesis (cofactor biosynthesis) in Pedobacter lusitanus.
